5-phospho-alpha-D-ribose 1-diphosphate biosynthesis in Tannerella sp. oral taxon BU063 isolate Cell 6/7/9

Class: Metabolic intermediate biosynthesis. Proteins placed by automatic annotation (unreviewed entries).

Sub-pathway: 5-phospho-alpha-D-ribose 1-diphosphate from D-ribose 5-phosphate (route I)
Step 1 of 1: ribose-phosphate diphosphokinase (EC 2.7.6.1). Genes: prs (T231_16155, W2CMF6)
  D-ribose 5-phosphate + ATP = 5-phospho-alpha-D-ribose 1-diphosphate + AMP + H(+) [RHEA:15609]
